Pinene, camphor and geraniol degradation - Micromonospora carbonacea
KEGG pathway mcab00907
Organism: Micromonospora carbonacea (Prokaryotes > Bacteria > Actinomycetota > Micromonospora)
Genes are placed on KEGG's reference pathway by orthology. The organism may not use every step.
Class: Metabolism > Metabolism of terpenoids and polyketides

Reactions:
- 3-Hydroxy-3-(4-methylpent-3-en-1-yl)glutaryl-CoA => 7-Methyl-3-oxo-6-octenoyl-CoA. 3-Hydroxy-3-(4-methylpent-3-en-1-yl)glutaryl-CoA <=> 7-Methyl-3-oxo-6-octenoyl-CoA + Acetate (R08090, EC 4.1.3.4). Catalysed by hydroxymethylglutaryl-CoA lyase: HXZ27_00200.
- 7-Methyl-3-oxo-6-octenoyl-CoA => 5-Methylhex-4-enoyl-CoA. 7-Methyl-3-oxo-6-octenoyl-CoA + CoA <=> 5-Methylhex-4-enoyl-CoA + Acetyl-CoA (R08091, EC 2.3.1.16). Catalysed by acetyl-CoA acyltransferase: HXZ27_09385, HXZ27_30830.
- (2E)-5-Methylhexa-2,4-dienoyl-CoA => 3-Hydroxy-5-methylhex-4-enoyl-CoA. (2E)-5-Methylhexa-2,4-dienoyl-CoA + H2O <=> 3-Hydroxy-5-methylhex-4-enoyl-CoA (R08093, EC 4.2.1.17). Catalysed by enoyl-CoA hydratase: HXZ27_07410.
- 5-Methyl-3-oxo-4-hexenoyl-CoA => 3-Methylcrotonyl-CoA. 5-Methyl-3-oxo-4-hexenoyl-CoA + CoA <=> 3-Methylcrotonyl-CoA + Acetyl-CoA (R08095, EC 2.3.1.16). Catalysed by acetyl-CoA acyltransferase: HXZ27_09385, HXZ27_30830.
- cis-2-Methyl-5-isopropylhexa-2,5-dienoyl-CoA => 3-Hydroxy-2,6-dimethyl-5-methylene-heptanoyl-CoA. cis-2-Methyl-5-isopropylhexa-2,5-dienoyl-CoA + H2O <=> 3-Hydroxy-2,6-dimethyl-5-methylene-heptanoyl-CoA (R06411, EC 4.2.1.17). Catalysed by enoyl-CoA hydratase: HXZ27_07410.
- trans-2-Methyl-5-isopropylhexa-2,5-dienoyl-CoA => 3-Hydroxy-2,6-dimethyl-5-methylene-heptanoyl-CoA. trans-2-Methyl-5-isopropylhexa-2,5-dienoyl-CoA + H2O <=> 3-Hydroxy-2,6-dimethyl-5-methylene-heptanoyl-CoA (R06412, EC 4.2.1.17). Catalysed by enoyl-CoA hydratase: HXZ27_07410.
